Ribosome - Kaistella carnis
KEGG pathway ccas03010
Organism: Kaistella carnis (Prokaryotes > Bacteria > Bacteroidota > Kaistella)
Derived from the reference map by orthology, which does not show that the pathway is active here.
Class: Genetic Information Processing > Translation

## Genes
EIB73_01345: 30S ribosomal protein S1 [K02945]
rpsB (EIB73_08305): 30S ribosomal protein S2 [K02967]
EIB73_08565: 30S ribosomal protein S3 [K02982]
EIB73_08470: 30S ribosomal protein S4 [K02986]
EIB73_08510: 30S ribosomal protein S5 [K02988]
EIB73_01735: 30S ribosomal protein S6 [K02990]
EIB73_08630: 30S ribosomal protein S7 [K02992]
EIB73_08525: 30S ribosomal protein S8 [K02994]
EIB73_08300: 30S ribosomal protein S9 [K02996]
EIB73_08620: 30S ribosomal protein S10 [K02946]
EIB73_08475: 30S ribosomal protein S11 [K02948]
EIB73_08635: 30S ribosomal protein S12 [K02950]
EIB73_08480: 30S ribosomal protein S13 [K02952]
EIB73_08530: 30S ribosomal protein S14 [K02954]
EIB73_05820: 30S ribosomal protein S15 [K02956]
EIB73_14050: 30S ribosomal protein S16 [K02959]
EIB73_08550: 30S ribosomal protein S17 [K02961]
rpsR (EIB73_01730): 30S ribosomal protein S18 [K02963]
EIB73_08575: 30S ribosomal protein S19 [K02965]
EIB73_12810: 30S ribosomal protein S20 [K02968]
EIB73_13025: 30S ribosomal protein S21 [K02970]
EIB73_13095: 50S ribosomal protein L1 [K02863]
EIB73_08580: 50S ribosomal protein L2 [K02886]
EIB73_08595: 50S ribosomal protein L3 [K02906]
EIB73_08590: 50S ribosomal protein L4 [K02926]
EIB73_08535: 50S ribosomal protein L5 [K02931]
EIB73_08520: 50S ribosomal protein L6 [K02933]
EIB73_13105: 50S ribosomal protein L7/L12 [K02935]
EIB73_01725: 50S ribosomal protein L9 [K02939]
EIB73_13100: 50S ribosomal protein L10 [K02864]
rplK (EIB73_13090): 50S ribosomal protein L11 [K02867]
EIB73_08295: 50S ribosomal protein L13 [K02871]
EIB73_08545: 50S ribosomal protein L14 [K02874]
EIB73_08500: 50S ribosomal protein L15 [K02876]
EIB73_08560: 50S ribosomal protein L16 [K02878]
EIB73_08460: 50S ribosomal protein L17 [K02879]
EIB73_08515: 50S ribosomal protein L18 [K02881]
EIB73_01355: 50S ribosomal protein L19 [K02884]
EIB73_01240: 50S ribosomal protein L20 [K02887]
rplU (EIB73_09710): 50S ribosomal protein L21 [K02888]
EIB73_08570: 50S ribosomal protein L22 [K02890]
EIB73_08585: 50S ribosomal protein L23 [K02892]
EIB73_08540: 50S ribosomal protein L24 [K02895]
EIB73_10580: 50S ribosomal protein L25/general stress protein Ctc [K02897]
EIB73_09705: 50S ribosomal protein L27 [K02899]
EIB73_07740: 50S ribosomal protein L28 [K02902]
EIB73_08555: 50S ribosomal protein L29 [K02904]
rpmD (EIB73_08505): 50S ribosomal protein L30 [K02907]
EIB73_08695: type B 50S ribosomal protein L31 [K02909]
rpmF (EIB73_07645): 50S ribosomal protein L32 [K02911]
rpmG (EIB73_07735): 50S ribosomal protein L33 [K02913]
EIB73_07585: 50S ribosomal protein L34 [K02914]
EIB73_01245: 50S ribosomal protein L35 [K02916]
EIB73_08485: 50S ribosomal protein L36 [K02919]
EIB73_06890: 16S ribosomal RNA [K01977]
EIB73_12685: 16S ribosomal RNA [K01977]
EIB73_06915: 16S ribosomal RNA [K01977]
EIB73_06940: 16S ribosomal RNA [K01977]
EIB73_06875: 23S ribosomal RNA [K01980]
EIB73_06900: 23S ribosomal RNA [K01980]
EIB73_06925: 23S ribosomal RNA [K01980]
EIB73_12700: 23S ribosomal RNA [K01980]
rrf (EIB73_06870): 5S ribosomal RNA [K01985]
rrf (EIB73_06895): 5S ribosomal RNA [K01985]
rrf (EIB73_06920): 5S ribosomal RNA [K01985]
rrf (EIB73_12705): 5S ribosomal RNA [K01985]
